# Exopolysaccharide biosynthesis - Vitreoscilla filiformis
KEGG pathway vff00543
Organism: Vitreoscilla filiformis (Prokaryotes > Bacteria > Betaproteobacteria > Vitreoscilla)
Projected from a reference pathway through KEGG orthologs, so not all of it need apply to this organism.
Class: Metabolism > Glycan biosynthesis and metabolism

[Genes]
VITFI_CDS0814: uncharacterized protein [K19294]
VITFI_CDS0686: Serine O-acetyltransferase [K00640; EC 2.3.1.30]
VITFI_CDS2356: Serine O-acetyltransferase [K00640; EC 2.3.1.30]
VITFI_CDS3035: serine acetyltransferase [K00640; EC 2.3.1.30]
